A KEGG organism pathway
Organism: Pseudomonas piscis (Prokaryotes > Bacteria > other Gammaproteobacteria > Pseudomonas)
Derived from the reference map by orthology, which does not show that the pathway is active here.

## Reaction sequence 1
1) Uracil <=> 5,6-Dihydrouracil. 5,6-Dihydrouracil + NAD+ <=> Uracil + NADH + H+ (R00977, EC 1.3.1.1). Catalysed by dihydropyrimidine dehydrogenase (NAD+) subunit PreT: QL104_13420; dihydropyrimidine dehydrogenase (NAD+) subunit PreA: preA (QL104_13415).
2) 5,6-Dihydrouracil <=> 3-Ureidopropionate. 5,6-Dihydrouracil + H2O <=> 3-Ureidopropionate (R02269, EC 3.5.2.2). Catalysed by dihydropyrimidinase: hydA (QL104_13425).
3) 3-Ureidopropionate <=> beta-Alanine. 3-Ureidopropionate + H2O <=> beta-Alanine + CO2 + Ammonia (R00905, EC 3.5.1.6). Catalysed by beta-ureidopropionase / N-carbamoyl-L-amino-acid hydrolase: QL104_13435, QL104_21450.
4) New starting compound: Thymine => (R)-5,6-Dihydrothymine. (R)-5,6-Dihydrothymine + NAD+ <=> Thymine + NADH + H+ (R11026, EC 1.3.1.1). Catalysed by dihydropyrimidine dehydrogenase (NAD+) subunit PreT: QL104_13420; dihydropyrimidine dehydrogenase (NAD+) subunit PreA: preA.
5) (R)-5,6-Dihydrothymine => (R)-3-Ureidoisobutyrate. (R)-5,6-Dihydrothymine + H2O <=> (R)-3-Ureidoisobutyrate (R03055, EC 3.5.2.2). Catalysed by dihydropyrimidinase: hydA.
6) (R)-3-Ureidoisobutyrate => (R)-3-Amino-2-methylpropanoate. (R)-3-Ureidoisobutyrate + H2O <=> (R)-3-Amino-2-methylpropanoate + CO2 + Ammonia (R04666, EC 3.5.1.6). Catalysed by beta-ureidopropionase / N-carbamoyl-L-amino-acid hydrolase: QL104_13435, QL104_21450.

## Further reactions
  Propanoyl-CoA <=> Propenoyl-CoA. Electron-transferring flavoprotein + Propanoyl-CoA <=> Reduced electron-transferring flavoprotein + Propenoyl-CoA (R04432, EC 1.3.8.1). Catalysed by butyryl-CoA dehydrogenase: QL104_16145.
  Propenoyl-CoA <=> 3-Hydroxypropionyl-CoA. 3-Hydroxypropionyl-CoA <=> Propenoyl-CoA + H2O (R03045, EC 4.2.1.17). Catalysed by enoyl-CoA hydratase: QL104_16140; 3-hydroxyacyl-CoA dehydrogenase / enoyl-CoA hydratase / 3-hydroxybutyryl-CoA epimerase: QL104_09620; 3-hydroxyacyl-CoA dehydrogenase / enoyl-CoA hydratase / 3-hydroxybutyryl-CoA epimerase / enoyl-CoA isomerase: fadB (QL104_10235).
  3-Oxopropanoate => Acetyl-CoA. 3-Oxopropanoate + CoA + NAD+ <=> Acetyl-CoA + CO2 + NADH + H+ (R00705, EC 1.2.1.18, 1.2.1.27). Catalysed by malonate-semialdehyde dehydrogenase (acetylating) / methylmalonate-semialdehyde dehydrogenase: QL104_03640, QL104_03705.
  3-Oxopropanoate => Acetyl-CoA. 3-Oxopropanoate + CoA + NADP+ <=> Acetyl-CoA + CO2 + NADPH + H+ (R00706, EC 1.2.1.18). Catalysed by malonate-semialdehyde dehydrogenase (acetylating) / methylmalonate-semialdehyde dehydrogenase: QL104_03640, QL104_03705.
  3-Oxopropanoate <=> beta-Alanine. L-Alanine + 3-Oxopropanoate <=> Pyruvate + beta-Alanine (R00907, EC 2.6.1.18). Catalysed by beta-alanine--pyruvate transaminase: QL104_03635.
  beta-Alanine <=> 3-Oxopropanoate. beta-Alanine + 2-Oxoglutarate <=> 3-Oxopropanoate + L-Glutamate (R00908, EC 2.6.1.19). Catalysed by 4-aminobutyrate aminotransferase / (S)-3-amino-2-methylpropionate transaminase / 5-aminovalerate transaminase: QL104_23515, QL104_24945.
  beta-Alanine => Pantothenate. ATP + (R)-Pantoate + beta-Alanine <=> AMP + Diphosphate + Pantothenate (R02473, EC 6.3.2.1). Catalysed by pantoate--beta-alanine ligase: panC (QL104_26865).
  L-Aspartate => beta-Alanine. L-Aspartate <=> beta-Alanine + CO2 (R00489, EC 4.1.1.11). Catalysed by aspartate 1-decarboxylase: QL104_26870.
  3-Aminopropanal => beta-Alanine. 3-Aminopropanal + NAD+ + H2O <=> beta-Alanine + NADH + H+ (R00904, EC 1.2.1.3). Catalysed by aldehyde dehydrogenase (NAD+): QL104_26390.
  4-Aminobutyraldehyde => 4-Aminobutanoate. 4-Aminobutyraldehyde + NAD+ + H2O <=> 4-Aminobutanoate + NADH + H+ (R02549, EC 1.2.1.19, 1.2.1.3). Catalysed by aldehyde dehydrogenase (NAD+): QL104_26390; aminobutyraldehyde dehydrogenase: QL104_23305.

This pathway is beta-Alanine metabolism - Pseudomonas piscis.
KEGG pathway ppii00410
Class: Metabolism > Metabolism of other amino acids

## Modules complete in this genome
  Pyrimidine degradation, uracil => beta-alanine, thymine => 3-aminoisobutanoate (M00046)
